Organism: Mus musculus (translated from human by orthology)

Regulation collected from pathway and interaction resources:
1. Ar (Androgen receptor) regulates transcription of [this gene product] [HTRIdb; PMID 20610535]

Target: Ints12
Identifier: Q9D168
Protein name: Integrator complex subunit 12